Purine metabolism - Candidatus Cardinium hertigii
KEGG pathway cher00230
Organism: Candidatus Cardinium hertigii (Prokaryotes > Bacteria > Bacteroidota > Cardinium)
Projected from a reference pathway through KEGG orthologs, so not all of it need apply to this organism.
Class: Metabolism > Nucleotide metabolism

## Deoxyribonucleotide biosynthesis, ADP/GDP/CDP/UDP => dATP/dGTP/dCTP/dUTP (module M00053, complete in this genome)
(1) ADP => dADP. dADP + Thioredoxin disulfide + H2O <=> Thioredoxin + ADP (R02017, EC 1.17.4.1). Catalysed by ribonucleoside-diphosphate reductase alpha chain: nrdA (DK880_00761); ribonucleoside-diphosphate reductase beta chain: nrdB (DK880_00760).
(2) dADP <=> dATP. ATP + dADP <=> ADP + dATP (R01137, EC 2.7.4.6). Catalysed by nucleoside-diphosphate kinase: ndk (DK880_00605).
(3) New starting compound: GDP => dGDP. dGDP + Thioredoxin disulfide + H2O <=> GDP + Thioredoxin (R02019, EC 1.17.4.1). Catalysed by ribonucleoside-diphosphate reductase alpha chain: nrdA; ribonucleoside-diphosphate reductase beta chain: nrdB.
(4) dGDP <=> dGTP. ATP + dGDP <=> ADP + dGTP (R01857, EC 2.7.4.6). Catalysed by nucleoside-diphosphate kinase: ndk.
(5) New starting compound: CDP => dCDP. dCDP + Thioredoxin disulfide + H2O <=> Thioredoxin + CDP (R02024, EC 1.17.4.1). Catalysed by ribonucleoside-diphosphate reductase alpha chain: nrdA; ribonucleoside-diphosphate reductase beta chain: nrdB.
(6) dCDP => dCTP. ATP + dCDP <=> ADP + dCTP (R02326, EC 2.7.4.6). Catalysed by nucleoside-diphosphate kinase: ndk.
(7) New starting compound: UDP => dUDP. dUDP + Thioredoxin disulfide + H2O <=> Thioredoxin + UDP (R02018, EC 1.17.4.1). Catalysed by ribonucleoside-diphosphate reductase alpha chain: nrdA; ribonucleoside-diphosphate reductase beta chain: nrdB.
(8) dUDP => dUTP. ATP + dUDP <=> ADP + dUTP (R02331, EC 2.7.4.6). Catalysed by nucleoside-diphosphate kinase: ndk.

## Adenine ribonucleotide biosynthesis, IMP => ADP,ATP (module M00049, partly present)
(1) IMP => N6-(1,2-Dicarboxyethyl)-AMP. Reaction R01135. No gene is listed for this step.
(2) N6-(1,2-Dicarboxyethyl)-AMP => AMP. Reaction R01083. No gene is listed for this step.
(3) AMP <=> ADP. ATP + AMP <=> 2 ADP (R00127, EC 2.7.4.3). Catalysed by adenylate kinase: adk (DK880_00762).
(4) ADP <=> ATP. ATP + NDP <=> ADP + Nucleoside triphosphate (R00331, EC 2.7.4.6). Catalysed by nucleoside-diphosphate kinase: ndk.

## Further reactions
  GDP <=> GTP. ATP + GDP <=> ADP + GTP (R00330, EC 2.7.4.6). Catalysed by nucleoside-diphosphate kinase: ndk.
  dAMP <=> dADP. ATP + dAMP <=> ADP + dADP (R01547, EC 2.7.4.3). Catalysed by adenylate kinase: adk.
  dGTP => dGMP. dGTP + H2O <=> dGMP + Diphosphate (R01855, EC 3.6.1.-). Catalysed by XTP/dITP diphosphohydrolase: DK880_00092.
  dZDP => dZTP. dZDP + ATP <=> dZTP + ADP (R12853, EC 2.7.4.6). Catalysed by nucleoside-diphosphate kinase: ndk.
  GTP => Guanosine 3'-diphosphate 5'-triphosphate. ATP + GTP <=> AMP + Guanosine 3'-diphosphate 5'-triphosphate (R00429, EC 2.7.6.5). Catalysed by GTP diphosphokinase / guanosine-3',5'-bis(diphosphate) 3'-diphosphatase: relA_1 (DK880_00087).
  Guanosine 3',5'-bis(diphosphate) <=> GDP. Guanosine 3',5'-bis(diphosphate) + H2O <=> GDP + Diphosphate (R00336, EC 3.1.7.2). Catalysed by GTP diphosphokinase / guanosine-3',5'-bis(diphosphate) 3'-diphosphatase: relA_1; guanosine-3',5'-bis(diphosphate) 3'-pyrophosphohydrolase: relA_4 (DK880_00263), relA_5 (DK880_00270), relA_9 (DK880_00841).
  IDP <=> ITP. ATP + IDP <=> ADP + ITP (R00722, EC 2.7.4.6). Catalysed by nucleoside-diphosphate kinase: ndk.
  ITP => IMP. ITP + H2O <=> IMP + Diphosphate (R00720, EC 3.6.1.66). Catalysed by XTP/dITP diphosphohydrolase: DK880_00092.
  XTP => Xanthosine 5'-phosphate. XTP + H2O <=> Xanthosine 5'-phosphate + Diphosphate (R02720, EC 3.6.1.66). Catalysed by XTP/dITP diphosphohydrolase: DK880_00092.
  dIDP <=> dITP. ATP + dIDP <=> ADP + dITP (R03530, EC 2.7.4.6). Catalysed by nucleoside-diphosphate kinase: ndk.
  dITP => 2'-Deoxyinosine 5'-phosphate. dITP + H2O <=> 2'-Deoxyinosine 5'-phosphate + Diphosphate (R03531, EC 3.6.1.66). Catalysed by XTP/dITP diphosphohydrolase: DK880_00092.

## Modules complete in this genome
  Deoxyribonucleotide biosynthesis, ADP/GDP/CDP/UDP => dATP/dGTP/dCTP/dUTP (M00053)
